Organism: Solanum tuberosum
Source: MapMan bin assignment (Mercator4 v7, UniTato)

Genes assigned to this bin (1):
- Soltu.DM.01G047800

MapMan bin: 26 > 3 > 1 > 3
Identifier: 26.3.1.3
Parent bin: External stimuli response > carbon dioxide > sensing and signalling
